(R)-pantothenate biosynthesis in Fischerella thermalis JSC-11

Class: Cofactor biosynthesis. Proteins placed by automatic annotation (unreviewed entries).

Sub-pathway: (R)-pantoate from 3-methyl-2-oxobutanoate
Step 1 of 2: 3-methyl-2-oxobutanoate hydroxymethyltransferase (EC 2.1.2.11). Genes: panB (FJSC11DRAFT_3303, G6FWQ4)
  (6R)-5,10-methylene-5,6,7,8-tetrahydrofolate + 3-methyl-2-oxobutanoate + H2O = 2-dehydropantoate + (6S)-5,6,7,8-tetrahydrofolate [RHEA:11824]

Sub-pathway: beta-alanine from L-aspartate
Step 1 of 1: aspartate 1-decarboxylase (EC 4.1.1.11). Genes: panD (FJSC11DRAFT_0880, G6FPV0)
  L-aspartate + H(+) = beta-alanine + CO2 [RHEA:19497]

Sub-pathway: (R)-pantothenate from (R)-pantoate and beta-alanine
Step 1 of 1: pantoate--beta-alanine ligase (AMP-forming) (EC 6.3.2.1); (d)CMP kinase (EC 2.7.4.25). Genes: panC/cmk (FJSC11DRAFT_4562, G6G0B3)
  (R)-pantoate + beta-alanine + ATP = (R)-pantothenate + AMP + diphosphate + H(+) [RHEA:10912]
  CMP + ATP = CDP + ADP [RHEA:11600]
  dCMP + ATP = dCDP + ADP [RHEA:25094]
